EMBL GEMs Labrenzia suaedae DSM 22153: genome-scale metabolic model of Labrenzia suaedae DSM 22153
Built automatically with CarveMe from the RefSeq genome (Machado et al. 2018, PMID 30192979).

The model has 1816 reactions, 1296 metabolites and 1001 genes. Metabolites by compartment: cytosol 889, periplasm 215, extracellular space 192.
The model file names no subsystems; reactions are grouped by the subsystem or pathway that their identifiers have in BiGG, VMH, KEGG or MetaCyc, so a group may be only a fragment of its pathway.

Subsystems (reactions, genes):
- Exchange and demand reactions: 191, 0
- Transport, Inner Membrane: 135, 108
- Cofactor and Prosthetic Group Biosynthesis: 130, 113
- Glycerophospholipid metabolism: 118, 18
- Cell Envelope Biosynthesis: 117, 47
- Alternate Carbon Metabolism: 110, 112
- Nucleotide Salvage Pathway: 98, 69
- Transport, Outer Membrane Porin: 96, 5
- Transport: 81, 97
- Membrane Lipid Metabolism: 50, 29
- Inorganic Ion Transport and Metabolism: 46, 38
- Arginine and proline metabolism: 33, 32
- Murein Recycling: 29, 23
- Transport, Outer Membrane: 25, 7
- Purine and Pyrimidine Biosynthesis: 21, 21
- Tyrosine, Tryptophan, and Phenylalanine Metabolism: 21, 28
- PHAs Metabolism: 20, 2
- Valine, leucine, and isoleucine metabolism: 20, 19
- Transport, extracellular: 19, 20
- Oxidative Phosphorylation: 19, 24
- Lysine metabolism: 16, 11
- Reactions with no subsystem: 16, 12
- Methionine Metabolism: 15, 11
- Glycolysis / Gluconeogenesis: 15, 20
- Threonine and Lysine Metabolism: 15, 22
- Histidine metabolism: 15, 18
- Lipopolysaccharide Biosynthesis / Recycling: 15, 11
- Aromatic Compounds Degradation, B Ketoadipate pathway: 13, 11
- Folate Metabolism: 13, 12
- Membrane Metabolism: 13, 2
- Pentose phosphate pathway: 13, 13
- Cysteine Metabolism: 11, 21
- Murein Biosynthesis: 11, 9
- Carbohydrates and related molecules: 10, 6
- Glycine and Serine Metabolism: 10, 18
- Pyruvate metabolism: 9, 16
- Citric Acid Cycle: 9, 13
- 4 hydroxyphenylacetate catabolism: 8, 7
- Nitrogen metabolism: 8, 11
- Aromatic Compound degradation: 7, 5
- Alanine and Aspartate Metabolism: 7, 12
- Phosphate and sulfur: 7, 1
- Tyrosine metabolism: 6, 5
- Nucleotides and nucleic acids: 6, 6
- Amino acids and related molecules: 6, 5
- Fatty acid activation: 6, 6
- NAD Metabolism: 6, 5
- Lipids: 5, 2
- Putative Transporters: 5, 2
- Anaplerotic Reactions: 5, 7
- Vitamins and Cofactor Biosynthesis: 4, 4
- Nucleotides: 4, 3
- Sulfur metabolism: 4, 3
- Methylglyoxal Metabolism: 4, 10
- Valine, leucine and isoleucine degradation: 4, 2
- Central Metabolism: 4, 8
- Glutamate metabolism: 4, 6
- Aromatic Acid Breakdown: 3, 5
- Fatty Acid Degradation: 3, 7
- Butanoate metabolism: 3, 3
- Nucleotide Metabolism: 3, 3
- TCA cycle: 3, 4
- Glycerolipid metabolism: 3, 5
- Aromatic Compounds Degradation, Toluene Pathway: 3, 2
- Other Amino Acid Metabolism: 3, 5
- Amino Acid Metabolism: 3, 4
- Pyrimidine catabolism: 3, 2
- Polyprenyl Metabolism: 3, 2
- Fatty Acid Metabolism: 3, 0
- Fructose and mannose metabolism: 3, 4
- Glyoxylate and dicarboxylate metabolism: 3, 7
- Glycine, serine, alanine, and threonine metabolism: 3, 3
- Propanoate metabolism: 2, 3
- 1 2 Propanediol Catabolism: 2, 1
- Alternate Carbon and Nitrogen source, Amines and Polyamines Metabolism: 2, 2
- Folate biosynthesis: 2, 2
- Riboflavin metabolism: 2, 1
- Galactose metabolism: 2, 1
- Glyoxylate Metabolism: 2, 3
- Glutathione metabolism: 2, 3
- Mannan Metabolism: 2, 1
- Biomass and maintenance functions: 2, 2
- Gluconeogenesis: 2, 1
- Respiration: 2, 2
- Pentose and glucuronate interconversions: 2, 1
- Benzoate degradation: 1, 2
- Urea cycle and metabolism of amino groups: 1, 1
- Carbohydrate Metabolism: 1, 0
- Vitamins & Cofactor Biosynthesis: 1, 1
- Purine metabolism (De novo): 1, 2
- IMP Biosynthesis: 1, 2
- Stickland Reaction: 1, 1
- Redox Metabolism: 1, 2
- Purine metabolism: 1, 1
- Glycine, serine and threonine metabolism: 1, 1
- Cellulose Metabolism: 1, 1
- Tetrahydrobiopterin: 1, 1
- Methane metabolism: 1, 6
- Membrane bioenergetics: 1, 0
- Photosynthesis: 1, 0
- Glycolysis: 1, 0
- Calvin cycle/Pentose phosphate pathway: 1, 1
- Terpenoid backbone biosynthesis: 1, 2
- Energy Metabolism: 1, 0
- Channel-type facilitator: 1, 6
- Inositol phosphate metabolism: 1, 2
- Inositol Metabolism: 1, 1
- Other: 1, 0
- Homogentisate Pathway: 1, 1
- Vitamin B6 metabolism: 1, 1
- Pyrimidine metabolism: 1, 0
- Alternate Carbon source: 1, 0
- Secondary transporters: 1, 0
- Alanine, aspartate and glutamate metabolism: 1, 1
- Oxidoreduction of electron transfer metabolites: 1, 1
- SUCC transport: 1, 1
- Cofactor and Prosthetic Group Metabolism: 1, 2
- ATP-driven transport: 1, 5
- Thiamine metabolism: 1, 2
- Tryptophan metabolism: 1, 3
- UREA CYCLE: 1, 7
- Transport, ABC system: 1, 5

Biomass reaction Biomass reaction: 0.000215957 10-Formyltetrahydrofolate + 0.497466 L-Alanine + 0.000215957 S-Adenosyl-L-methionine + 0.286451 L-Arginine + 0.233442 L-Asparagine + 0.233442 L-Aspartate + 52.4155 ATP + 0.00504062 Calcium + 0.00504062 Chloride + 0.000557809 Coenzyme A + 9.68419e-05 Co2+ + 0.129292 CTP + 0.000686609 Cu2+ + 0.0886878 L-Cysteine + 0.0253397 DATP + 0.0261638 DCTP + 0.0261638 DGTP + 0.0253397 DTTP + 0.000215957 Flavin adenine dinucleotide oxidized + 0.00650293 Fe2+ + 0.00756142 Fe3+ + 0.254849 L-Glutamine + 0.254849 L-Glutamate + 0.59329 Glycine + 0.208303 GTP + 47.0666 H2O + 0.0917461 L-Histidine + 0.281354 L-Isoleucine + 0.189029 Potassium + 0.436303 L-Leucine + 0.332324 L-Lysine + 0.148832 L-Methionine + 0.00840103 Magnesium + 0.000215957 5,10-Methylenetetrahydrofolate + 0.000669178 Mn2+ + 9.68419e-05 Menaquinol 8 + 0.00177318 Nicotinamide adenine dinucleotide + 0.000432883 Nicotinamide adenine dinucleotide phosphate + 0.179414 L-Phenylalanine + 0.214074 L-Proline + 0.000215957 Pyridoxal 5'-phosphate + 0.000215957 Riboflavin + 0.208977 L-Serine + 0.004201 Sulfate + 0.000215957 5,6,7,8-Tetrahydrofolate + 0.000215957 Thiamine diphosphate + 0.245675 L-Threonine + 0.0550478 L-Tryptophan + 0.133541 L-Tyrosine + 0.0968419 Undecaprenyl-diphospho-N-acetylmuramoyl-(N-acetylglucosamine)-L-ala-D-glu-meso-2,6-diaminopimeloyl-D-ala-D-ala + 0.139553 UTP + 0.409798 L-Valine + 0.000330231 Zinc => 52.2462 ADP + 52.2462 H+ + 52.242 Phosphate + 0.749462 Diphosphate